# Protein biosynthesis > ribosome biogenesis > small ribosomal subunit (SSU) > SSU proteome > component RPS13

Organism: Carpinus fangiana
Source: MapMan bin assignment (PLAZA 5.0)

Genes assigned to this bin (4):
Cfa022420 Cfa015219 Cfa008223 Cfa001743

Identifier: 17.1.3.1.14
Parent bin: Protein biosynthesis > ribosome biogenesis > small ribosomal subunit (SSU) > SSU proteome
